alpha-Linolenic acid metabolism - Comamonas thiooxydans
KEGG pathway ctt00592
Organism: Comamonas thiooxydans (Prokaryotes > Bacteria > Betaproteobacteria > Comamonas)
The steps and any description are KEGG's general ones. This genome's genes are matched to them by orthology.
Class: Metabolism > Lipid metabolism

Reactions:
* 3-Oxo-OPC8-CoA => OPC6-CoA. OPC6-CoA + Acetyl-CoA <=> CoA + 3-Oxo-OPC8-CoA (R07891, EC 2.3.1.16). Catalysed by acetyl-CoA acyltransferase: CtCNB1_1283, CtCNB1_1291, CtCNB1_2926, CtCNB1_2953, CtCNB1_3762, CtCNB1_4203.
* 3-Oxo-OPC6-CoA => OPC4-CoA. OPC4-CoA + Acetyl-CoA <=> CoA + 3-Oxo-OPC6-CoA (R07895, EC 2.3.1.16). Catalysed by acetyl-CoA acyltransferase: CtCNB1_1283, CtCNB1_1291, CtCNB1_2926, CtCNB1_2953, CtCNB1_3762, CtCNB1_4203.
* 3-Oxo-OPC4-CoA => (+)-7-Isojasmonic acid CoA. (+)-7-Isojasmonic acid CoA + Acetyl-CoA <=> CoA + 3-Oxo-OPC4-CoA (R07899, EC 2.3.1.16). Catalysed by acetyl-CoA acyltransferase: CtCNB1_1283, CtCNB1_1291, CtCNB1_2926, CtCNB1_2953, CtCNB1_3762, CtCNB1_4203.
* Phosphatidylcholine => (9Z,12Z,15Z)-Octadecatrienoic acid. Phosphatidylcholine + H2O <=> 1-Acyl-sn-glycero-3-phosphocholine + (9Z,12Z,15Z)-Octadecatrienoic acid (R07859, EC 3.1.1.4). Catalysed by phospholipase A1/A2: CtCNB1_0398.
* Phosphatidylcholine => (9Z,12Z,15Z)-Octadecatrienoic acid. Phosphatidylcholine + H2O <=> 2-Acyl-sn-glycero-3-phosphocholine + (9Z,12Z,15Z)-Octadecatrienoic acid (R07860, EC 3.1.1.32). Catalysed by phospholipase A1/A2: CtCNB1_0398.
